External stimuli response > pathogen > defense mechanisms > defensin activities > defensin (PDF1)
Glycine max, MapMan bin assignment (PLAZA 5.0)

Identifier: 26.9.3.2.1
Parent bin: External stimuli response > pathogen > defense mechanisms > defensin activities

Genes assigned to this bin (2):
- Glyma.18G027700
- LOC100779239 (defensin-like protein)
